A KEGG organism pathway
Organism: Sphingomicrobium maritimum (Prokaryotes > Bacteria > Alphaproteobacteria > Sphingomicrobium)
Derived from the reference map by orthology, which does not show that the pathway is active here.
Only part of this genome's gene assignments is listed here.

Genes:
- WJT74_08695: DNA-directed RNA polymerase subunit alpha [K03040; EC 2.7.7.6]
- rpoB (WJT74_07590): DNA-directed RNA polymerase subunit beta [K03043; EC 2.7.7.6]
- rpoC (WJT74_07595): DNA-directed RNA polymerase subunit beta' [K03046; EC 2.7.7.6]
- rpoZ (WJT74_10060): DNA-directed RNA polymerase subunit omega [K03060; EC 2.7.7.6]

Name of this pathway: RNA polymerase - Sphingomicrobium maritimum
KEGG pathway smat03020
Class: Genetic Information Processing > Transcription
